# Chromatin organisation > DNA methylation > ROS1-mediated DNA demethylation > ROS1-recruitment complex > transposon-derived factor HDP2

Organism: Solanum lycopersicum
Source: MapMan bin assignment (MapMan store resource 539)

Genes assigned to this bin (1):
- LOC101249843 (trihelix transcription factor ASR3)

Identifier: 12.5.3.2.5
Parent bin: Chromatin organisation > DNA methylation > ROS1-mediated DNA demethylation > ROS1-recruitment complex
